Organism: Marchantia polymorpha
Source: MapMan bin assignment (MapMan store resource 538)

Exporter (1):
mapoly0016s0183

Apyrase (1):
mapoly0005s0057

Adenosine proton symporter (2):
mapoly0011s0177 mapoly0161s0013

MapMan bin: Nucleotide metabolism > purines > extracellular ATP
Identifier: 6.1.6
Parent bin: Nucleotide metabolism > purines
Child terms with annotated genes: Nucleotide metabolism > purines > extracellular ATP > ATP exporter (ANT1) (1); Nucleotide metabolism > purines > extracellular ATP > apyrase (APY) (1); Nucleotide metabolism > purines > extracellular ATP > adenosine proton symporter (ENT3) (2)
